Organism: Musa acuminata
Source: MapMan bin assignment (PLAZA 5.0)

Genes assigned to this bin (48):
Ma01_g09520, Ma02_g05510, Ma02_g11730, Ma02_g15680, Ma02_g15850, Ma03_g14200, Ma03_g16120, Ma03_g22180, Ma03_g25340, Ma03_g30310, Ma03_g31000, Ma04_g03840, Ma04_g05090, Ma04_g06950, Ma04_g19830, Ma04_g26330, Ma04_g29500, Ma04_g30230, Ma04_g34400, Ma05_g01790, Ma05_g08650, Ma05_g22530, Ma05_g30290, Ma06_g02060, Ma06_g05750,
Ma06_g16370, Ma06_g20080, Ma06_g26270, Ma07_g04600, Ma07_g11550, Ma07_g12640, Ma07_g23140, Ma07_g24690, Ma08_g02890, Ma08_g05030, Ma08_g11700, Ma08_g14470, Ma08_g17580, Ma08_g27180, Ma09_g11230, Ma09_g26930, Ma10_g14140, Ma10_g24830, Ma10_g25310, Ma11_g03110, Ma11_g08610, Ma11_g12020, Ma11_g15920

MapMan bin: Solute transport > carrier-mediated transport > MOP superfamily > MATE family > metabolite transporter (DTX)
Identifier: 24.2.4.1.1
Parent bin: Solute transport > carrier-mediated transport > MOP superfamily > MATE family
